# Cog8
Organism: Rattus norvegicus (translated from human by orthology)
Evidence: text mining, prediction, high-throughput screens or automatic expansion of pathway diagrams; not curated as such by hand
Identifier: A6IYY7

Text-mined or predicted regulation:
1. Transcription factors without a cited paper, each regulates transcription of Cog8: A0A8I5ZMQ8, E2f4, Egr1, Hnf4a, Tfap2c [PAZAR, DoRothEA confidence D]; Ets1 [JASPAR, PAZAR, DoRothEA confidence C]; Sp2, Taf1 [ENCODE-proximal]